IgSF CAM signaling - Trametes versicolor
KEGG pathway tvs04517
Organism: Trametes versicolor (Eukaryotes > Fungi > Basidiomycetes > Agaricomycetes)
Projected from a reference pathway through KEGG orthologs, so not all of it need apply to this organism.
Only part of this genome's gene assignments is listed here.

[Interactions and regulation (reference wiring, genes placed by orthology)]
* TRAVEDRAFT_167674 [PAK1] activates TRAVEDRAFT_117769 [CDC42]/TRAVEDRAFT_146571 [CDC42].
* TRAVEDRAFT_134119 [WASL]/TRAVEDRAFT_44622 [WASL]/TRAVEDRAFT_84358 [WASL] indirectly activates TRAVEDRAFT_151515 [ARPC5] group (TRAVEDRAFT_151515 [ARPC5], TRAVEDRAFT_34212 [ARPC4], TRAVEDRAFT_35159 [ARPC3], TRAVEDRAFT_27913 [ARPC1A_B], TRAVEDRAFT_169020 [ACTR3], TRAVEDRAFT_167567 [ACTR2], TRAVEDRAFT_169800 [ARPC2]).
* TRAVEDRAFT_147078 [PRKCA] indirectly activates TRAVEDRAFT_139993 [ERK]/TRAVEDRAFT_153781 [ERK]/TRAVEDRAFT_172826 [ERK].

[Genes]
* TRAVEDRAFT_147078: protein kinase C [K02677; EC 2.7.11.13]
* TRAVEDRAFT_28225: Pkinase-domain-containing protein [K03083; EC 2.7.11.26]
* TRAVEDRAFT_139993: mitogen activated protein kinase [K04371; EC 2.7.11.24]
* TRAVEDRAFT_153781: mitogen activated protein kinase-like protein [K04371; EC 2.7.11.24]
* TRAVEDRAFT_172826: mitogen-activated protein kinase [K04371; EC 2.7.11.24]
* TRAVEDRAFT_117769: CC42_CANAL CELL division control protein 42 [K04393]
* TRAVEDRAFT_146571: CC42_CANAL CELL division control protein 42 [K04393]
* TRAVEDRAFT_167674: Pkinase-domain-containing protein [K04409; EC 2.7.11.1]
* TRAVEDRAFT_32537: small GTPase-binding protein [K04513]
* TRAVEDRAFT_53697: small GTPase-binding protein [K04513]
* TRAVEDRAFT_53698: small GTPase-binding protein [K04513]
* TRAVEDRAFT_82135: uncharacterized protein [K04513]
* TRAVEDRAFT_151515: arp2\/3 complex subunit [K05754]
* TRAVEDRAFT_34212: actin-like protein ARPC3 [K05755]
* TRAVEDRAFT_35159: actin-like protein ARPC3 [K05756]
* TRAVEDRAFT_27913: actin-like protein ARPC3 [K05757]
* TRAVEDRAFT_169800: actin-like protein ARPC2 [K05758]
* TRAVEDRAFT_112871: kinase-like protein [K06276; EC 2.7.11.1]
* TRAVEDRAFT_131355: kinase-like protein [K06276; EC 2.7.11.1]
* TRAVEDRAFT_171082: uncharacterized protein [K06619; EC 2.7.10.2]
* TRAVEDRAFT_116814: alpha1 tubulin [K07374]
* TRAVEDRAFT_69843: alpha2 tubulin [K07374]
* TRAVEDRAFT_24301: beta-tubulin 1 tubb1 [K07375]
* TRAVEDRAFT_59312: beta-tubulin 2 [K07375]
* TRAVEDRAFT_160850: ARF/SAR [K07941]
* TRAVEDRAFT_29343: dynein light chain [K10418]
* TRAVEDRAFT_67883: EF-hand protein [K12757]
* TRAVEDRAFT_167567: actin binding protein [K17260]
* TRAVEDRAFT_169020: actin-like protein Arp3 [K18584]
* TRAVEDRAFT_134119: uncharacterized protein [K23612]
* TRAVEDRAFT_44622: uncharacterized protein [K23612]
* TRAVEDRAFT_84358: WH1-domain-containing protein [K23612]
